Alanine, aspartate and glutamate metabolism - Streptomyces albireticuli
KEGG pathway salj00250
Organism: Streptomyces albireticuli (Prokaryotes > Bacteria > Actinomycetota > Streptomyces)
Genes are placed on KEGG's reference pathway by orthology. The organism may not use every step.
Class: Metabolism > Amino acid metabolism

GABA (gamma-Aminobutyrate) shunt (module M00027, partly present):
1. L-Glutamate => 4-Aminobutanoate. Reaction R00261. No gene is listed for this step.
2. 4-Aminobutanoate <=> Succinate semialdehyde. 4-Aminobutanoate + 2-Oxoglutarate <=> Succinate semialdehyde + L-Glutamate (R01648, EC 2.6.1.19). Catalysed by 4-aminobutyrate aminotransferase: puuE (SMD11_1365); 4-aminobutyrate aminotransferase / (S)-3-amino-2-methylpropionate transaminase / 5-aminovalerate transaminase: gabT (SMD11_1913).
3. Succinate semialdehyde => Succinate. Succinate semialdehyde + NAD+ + H2O <=> Succinate + NADH + H+ (R00713, EC 1.2.1.16). Catalysed by succinate-semialdehyde dehydrogenase / glutarate-semialdehyde dehydrogenase: gabD (SMD11_0588), gabD (SMD11_2725). Alternatively: Succinate semialdehyde + NADP+ + H2O <=> Succinate + NADPH + H+ (R00714, EC 1.2.1.16, 1.2.1.79). Catalysed by succinate-semialdehyde dehydrogenase / glutarate-semialdehyde dehydrogenase: gabD.

Further reactions:
L-Glutamate <=> Ammonia + 2-Oxoglutarate. L-Glutamate + NAD+ + H2O <=> 2-Oxoglutarate + Ammonia + NADH + H+ (R00243, EC 1.4.1.2). Catalysed by glutamate dehydrogenase: SMD11_4221.
L-Glutamate <=> Ammonia + 2-Oxoglutarate. L-Glutamate + NADP+ + H2O <=> 2-Oxoglutarate + Ammonia + NADPH + H+ (R00248, EC 1.4.1.13). Catalysed by glutamate synthase (NADPH) large chain: gltB (SMD11_5023); glutamate synthase (NADPH) small chain: gltD (SMD11_5024).
L-Glutamine + 2-Oxoglutarate => L-Glutamate. 2 L-Glutamate + NADP+ <=> L-Glutamine + 2-Oxoglutarate + NADPH + H+ (R00114, EC 1.4.1.13). Catalysed by glutamate synthase (NADPH) large chain: gltB; glutamate synthase (NADPH) small chain: gltD.
L-Glutamate => L-Glutamine. ATP + L-Glutamate + Ammonia <=> ADP + Orthophosphate + L-Glutamine (R00253, EC 6.3.1.2). Catalysed by glutamine synthetase: glnA (SMD11_4838), glnA (SMD11_4866), glnA (SMD11_5405), glnA (SMD11_6019), glnA (SMD11_6622), glnA (SMD11_6647).
L-Glutamine => Ammonia + L-Glutamate. L-Glutamine + H2O <=> L-Glutamate + Ammonia (R00256, EC 3.5.1.2, 6.3.5.5). Catalysed by glutaminase: glsA (SMD11_2286), glsA (SMD11_6973); carbamoyl-phosphate synthase large subunit: carB (SMD11_5551); carbamoyl-phosphate synthase small subunit: carA (SMD11_5550); phosphoribosylformylglycinamidine synthase subunit PurQ / glutaminase: purL (SMD11_3640).
L-Glutamine => Carbamoyl phosphate. 2 ATP + L-Glutamine + HCO3- + H2O <=> 2 ADP + Orthophosphate + L-Glutamate + Carbamoyl phosphate (R00575, EC 6.3.5.5). Catalysed by carbamoyl-phosphate synthase large subunit: carB; carbamoyl-phosphate synthase small subunit: carA.
L-Glutamine => D-Glucosamine 6-phosphate. L-Glutamine + D-Fructose 6-phosphate <=> L-Glutamate + D-Glucosamine 6-phosphate (R00768, EC 2.6.1.16). Catalysed by glutamine---fructose-6-phosphate transaminase (isomerizing): SMD11_1927, SMD11_2298, SMD11_3873, SMD11_4394.
L-Glutamine => 5-Phosphoribosylamine. 5-Phosphoribosylamine + Diphosphate + L-Glutamate <=> L-Glutamine + 5-Phospho-alpha-D-ribose 1-diphosphate + H2O (R01072, EC 2.4.2.14). Catalysed by amidophosphoribosyltransferase: purF (SMD11_3643).
(S)-1-Pyrroline-5-carboxylate <=> L-Glutamate. (S)-1-Pyrroline-5-carboxylate + NAD+ + 2 H2O <=> L-Glutamate + NADH + H+ (R00707, EC 1.2.1.88). Catalysed by 1-pyrroline-5-carboxylate dehydrogenase: SMD11_2046.
(S)-1-Pyrroline-5-carboxylate <=> L-Glutamate. (S)-1-Pyrroline-5-carboxylate + NADP+ + 2 H2O <=> L-Glutamate + NADPH + H+ (R00708, EC 1.2.1.88). Catalysed by 1-pyrroline-5-carboxylate dehydrogenase: SMD11_2046.
L-Alanine <=> Pyruvate. L-Alanine + 2-Oxoglutarate <=> Pyruvate + L-Glutamate (R00258, EC 2.6.1.2). Catalysed by alanine-synthesizing transaminase: alaA (SMD11_2529), alaA (SMD11_5454).
Pyruvate => L-Alanine. L-Alanine + NAD+ + H2O <=> Pyruvate + Ammonia + NADH + H+ (R00396, EC 1.4.1.1). Catalysed by alanine dehydrogenase: ald (SMD11_5235).
L-Aspartate <=> Oxaloacetate. L-Aspartate + 2-Oxoglutarate <=> Oxaloacetate + L-Glutamate (R00355, EC 2.6.1.1). Catalysed by aspartate aminotransferase: SMD11_3815.
L-Aspartate => Oxaloacetate. L-Aspartate + H2O + Oxygen <=> Oxaloacetate + Ammonia + Hydrogen peroxide (R00357, EC 1.4.3.16). Catalysed by L-aspartate oxidase: nadB (SMD11_3024).
L-Asparagine => L-Aspartate. L-Asparagine + H2O <=> L-Aspartate + Ammonia (R00485, EC 3.5.1.1). Catalysed by L-asparaginase: SMD11_6675; L-asparaginase / beta-aspartyl-peptidase: iaaA (SMD11_5807).
L-Aspartate => Fumarate. L-Aspartate <=> Fumarate + Ammonia (R00490, EC 4.3.1.1). Catalysed by aspartate ammonia-lyase: aspA (SMD11_6674).
L-Aspartate <=> L-Asparagine. ATP + L-Aspartate + L-Glutamine + H2O <=> AMP + Diphosphate + L-Asparagine + L-Glutamate (R00578, EC 6.3.5.4). Catalysed by asparagine synthase (glutamine-hydrolysing): SMD11_0105, SMD11_0963, asnB (SMD11_5294), asnB (SMD11_5962), asnB (SMD11_6079), SMD11_6450, asnB (SMD11_6750), SMD11_6881.
L-Aspartate => N6-(1,2-Dicarboxyethyl)-AMP. GTP + IMP + L-Aspartate <=> GDP + Orthophosphate + N6-(1,2-Dicarboxyethyl)-AMP (R01135, EC 6.3.4.4). Catalysed by adenylosuccinate synthase: SMD11_3615.
N6-(1,2-Dicarboxyethyl)-AMP => Fumarate. N6-(1,2-Dicarboxyethyl)-AMP <=> Fumarate + AMP (R01083, EC 4.3.2.2). Catalysed by adenylosuccinate lyase: purB (SMD11_5826), purB (SMD11_6616).
L-Aspartate => N-Carbamoyl-L-aspartate. Carbamoyl phosphate + L-Aspartate <=> Orthophosphate + N-Carbamoyl-L-aspartate (R01397, EC 2.1.3.2). Catalysed by aspartate carbamoyltransferase catalytic subunit: pyrB (SMD11_5547).
L-Aspartate => N-(L-Arginino)succinate. ATP + L-Citrulline + L-Aspartate <=> AMP + Diphosphate + N-(L-Arginino)succinate (R01954, EC 6.3.4.5). Catalysed by argininosuccinate synthase: SMD11_5458, SMD11_6912.
N-(L-Arginino)succinate => Fumarate. N-(L-Arginino)succinate <=> Fumarate + L-Arginine (R01086, EC 4.3.2.1). Catalysed by argininosuccinate lyase: argH (SMD11_5459).
